Organism: Drosophila grimshawi. Proteins placed by automatic annotation (unreviewed entries).

Sub-pathway: pyridoxine 5'-phosphate from D-erythrose 4-phosphate
Step 3 of 5: phosphoserine transaminase (EC 2.6.1.52). Genes: Dgri\GH14302 (Dgri_GH14302, B4JYI7)
  O-phospho-L-serine + 2-oxoglutarate = 3-phosphooxypyruvate + L-glutamate [RHEA:14329]
  4-(phosphooxy)-L-threonine + 2-oxoglutarate = (R)-3-hydroxy-2-oxo-4-phosphooxybutanoate + L-glutamate [RHEA:16573]

Pathway: pyridoxine 5'-phosphate biosynthesis (cofactor biosynthesis) in Drosophila grimshawi.
